Protein export - Streptosporangium roseum
KEGG pathway sro03060
Organism: Streptosporangium roseum (Prokaryotes > Bacteria > Actinomycetota > Streptosporangium)
Projected from a reference pathway through KEGG orthologs, so not all of it need apply to this organism.
Class: Genetic Information Processing > Folding, sorting and degradation

## Genes
Sros_1106: protein translocase subunit SecY/sec61 alpha [K03076]
Sros_1067: hypothetical protein [K03073]
Sros_6035: protein translocase subunit secG [K03075]
Sros_6109: Preprotein translocase subunit SecD-like protein [K03072]
Sros_6108: preprotein translocase subunit SecF [K03074]
Sros_8810: bifunctional preprotein translocase subunit SecD/SecF [K12257]
Sros_6110: preprotein translocase subunit YajC, putative [K03210]
Sros_0129: putative inner membrane protein translocase component YidC [K03217]
Sros_9387: Preprotein translocase subunit YidC-like protein [K03217]
Sros_1420: protein translocase subunit SecA [K03070; EC 7.4.2.8]
Sros_7792: SecA [K03070; EC 7.4.2.8]
Sros_1825: signal recognition particle subunit FFH/SRP54 (SRP54) [K03106; EC 3.6.5.4]
ffs (Sros_R0087): SRP RNA; RNA component of signal recognitionparti cle [K01983]
Sros_7989: cell division membrane protein [K03110]
Sros_2699: Arsenite-transporting ATPase [K01551; EC 7.3.2.7, 7.3.-.-]
Sros_5859: sec-independent translocation protein MttA/Hcf106 [K03116]
Sros_8412: Sec-independent protein secretion pathway components-like protein [K03117]
Sros_5858: sec-independent protein translocase TatC [K03118]
Sros_1832: Signal peptidase I-like protein [K03100; EC 3.4.21.89]
Sros_1833: signal peptidase I [K03100; EC 3.4.21.89]
Sros_2560: hypothetical protein [K03100; EC 3.4.21.89]
Sros_7742: hypothetical protein [K03100; EC 3.4.21.89]
Sros_9015: Signal peptidase I-like protein [K03100; EC 3.4.21.89]
Sros_2882: lipoprotein signal peptidase [K03101; EC 3.4.23.36]
